Reactions with no subsystem in unclassified Clostridiales 2 (metagenomic species pangenome msp_0961) (part 1 of 2)
Subsystem of Gut microbiome atlas model msp_0961, a genome-scale metabolic model of unclassified Clostridiales 2 (metagenomic species pangenome msp_0961). It holds 388 reactions.

1. Raffinose:raffinose alpha-D-galactosyltransferase (rxn00031), EC 2.4.1.166
   2 Melitose <-> Sucrose + 1F-alpha-D-Galactosylraffinose  (cytosol)

2. Triphosphate phosphohydrolase (rxn00106), EC 3.6.1.25, 3.6.1.1
   Phosphate + PPi -> H2O + Triphosphate  (cytosol)

3. adenylate kinase (Inorganic triphosphate) (rxn10052), EC 2.7.4.3
   AMP + H+ + Triphosphate <-> ADP + PPi  (cytosol)

4. Adenosine 3',5'-bisphosphate 3'(2')-phosphohydrolase (rxn00137), EC 3.1.3.7
   H2O + Adenosine 3-5-bisphosphate -> Phosphate + AMP + H+  (cytosol)

5. ATP:D-fructose 6-phosphotransferase (rxn00547), EC 2.7.1.1, 2.7.1.4
   ATP + D-Fructose -> ADP + D-fructose-6-phosphate  (cytosol)

6. Pyrophosphate:D-fructose-6-phosphate 1-phosphotransferase (rxn00551), EC 2.7.1.90
   PPi + D-fructose-6-phosphate -> Phosphate + H+ + D-fructose-1,6-bisphosphate  (cytosol)

7. CTP:D-fructose-6-phosphate 1-phosphotransferase (rxn00554), EC 2.7.1.11
   CTP + D-fructose-6-phosphate -> CDP + D-fructose-1,6-bisphosphate  (cytosol)

8. CTP:pyruvate O2-phosphotransferase (rxn00411), EC 2.7.1.40
   Phosphoenolpyruvate + CDP -> Pyruvate + CTP  (cytosol)

9. rxn05938, EC 1.2.7.1
   CoA + Pyruvate + Oxidizedferredoxin -> CO2 + Acetyl-CoA + H+ + Reducedferredoxin  (cytosol)

10. Acetyl-CoA:citrate CoA-transferase (rxn00972), EC 2.8.3.10
   Acetyl-CoA + Citrate <-> Acetate + (3S)-Citryl-CoA  (cytosol)

11. Acetyl-CoA:maltose O-acetyltransferase (rxn01133), EC 2.3.1.79
   Acetyl-CoA + Maltose -> CoA + Acetyl-maltose  (cytosol)

12. Acyl-CoA:beta-D-galactoside 6-acetyltransferase (rxn06190), EC 2.3.1.18
   Acetyl-CoA + beta-D-Galactoside -> CoA + 6-Acetyl-beta-D-galactoside  (cytosol)

13. Acetyl-CoA:carbon-dioxide ligase (ADP-forming) (rxn06673), EC 6.4.1.2
   Acetyl-CoA + Carboxybiotin-carboxyl-carrier protein -> Malonyl-CoA + Holo-[carboxylase]  (cytosol)

14. Biomass_Bacteria
   54.613 H2O + 59.98 ATP + 0.001787 NAD + 4.5e-05 NADH + 0.000335 NADPH + 0.000112 NADP + 0.000168 CoA + 0.01128 NH3 + 0.000223 FAD + 0.000223 Pyridoxal phosphate + 0.000223 S-Adenosyl-L-methionine + 0.000279 Acetyl-CoA + 0.2557 L-Glutamate + 0.000223 Heme + 0.003008 Mn2+ + 0.5953 Glycine + 0.003008 Zn2+ + 0.4991 L-Alanine + 0.2091 GTP + 0.3334 L-Lysine + 0.2342 L-Aspartate + 0.000223 GSH + 0.00376 Sulfate + 0.2874 L-Arginine + 0.1298 CTP + 0.2557 L-Glutamine + 0.2097 L-Serine + 0.000223 TPP + 0.003008 Cu2+ + 0.1493 L-Methionine + 0.1401 UTP + 0.004512 Ca2+ + 0.05523 L-Tryptophan + 0.18 L-Phenylalanine + 0.134 L-Tyrosine + 3.1e-05 Malonyl-CoA + 9.8e-05 Succinyl-CoA + 0.08899 L-Cysteine + 0.000223 Tetrahydrofolate + 0.004512 Cl- + 0.4378 L-Leucine + 0.02481 dATP + 0.03327 Putrescine + 0.0921 L-Histidine + 0.000223 5-10-Methylenetetrahydrofolate + 0.2148 L-Proline + 0.2342 L-Asparagine + 0.003008 Co2+ + 0.4119 L-Valine + 0.2465 L-Threonine + 0.000223 10-Formyltetrahydrofolate + 0.000223 Chorismate + 0.000223 Riboflavin + 0.02561 dGTP + 0.007519 Mg + 0.006744 Spermidine + 0.2823 L-Isoleucine + 0.000223 5-Methyltetrahydrofolate + 0.02561 dCTP + 0.02481 TTP + 0.000223 Siroheme + 5.5e-05 Bactoprenyl diphosphate + 0.006767 Fe2+ + 0.006767 fe3 + 0.001345 two linked disacharide tripeptide murein units (uncrosslinked, middle of chain) + 0.000605 two disacharide linked murein units, tripeptide crosslinked tetrapeptide (A2pm->D-ala) (middle of chain) + 0.005381 two linked disacharide tetrapeptide murein units (uncrosslinked, middle of chain) + 0.005448 two disacharide linked murein units, tetrapeptide corsslinked tetrapeptide (A2pm->D-ala) (middle of chain) + 0.000673 three disacharide linked murein units (tetrapeptide crosslinked tetrapeptide (A2pm->D-ala) & tetrapeptide corsslinked tetrapeptide (A2pm->D-ala)) (middle of chain) -> 59.81 ADP + 58.8062 Phosphate + 0.7498 PPi + 59.81 H+ + Biomass  (cytosol)

15. biotin-carboxyl-carrier-protein:carbon-dioxide ligase (ADP-forming) (rxn06672), EC 6.3.4.14
   ATP + H2CO3 + Holo-[carboxylase] <-> ADP + Phosphate + H+ + Carboxybiotin-carboxyl-carrier protein  (cytosol)

16. D-glucose O-acetyltransferase (rxn08607), EC 2.3.1.79
   Acetyl-CoA + D-Glucose -> CoA + 6-Acetyl-D-glucose  (cytosol)

17. Acetyl-CoA:histone acetyltransferase (rxn11984), EC 2.3.1.48
   Acetyl-CoA + Histone-L-lysine -> CoA + Acetylhistone  (cytosol)

18. 2-oxoglutarate synthase (rev) (rxn05939), EC 1.2.7.3
   CO2 + H+ + Succinyl-CoA + Reducedferredoxin <-> CoA + 2-Oxoglutarate + Oxidizedferredoxin  (cytosol)

19. rxn11732, EC 1.1.1.95
   NADH + 2-Oxoglutarate + H+ -> NAD + 2-Hydroxyglutarate  (cytosol)

20. 2-oxobutanoate:ferredoxin 2-oxidoreductase (CoA-propionylating) (rxn05940), EC 1.2.7.1, 1.2.7.2
   CoA + 2-Oxobutyrate + Oxidizedferredoxin <-> CO2 + H+ + Propionyl-CoA + Reducedferredoxin  (cytosol)

21. Phosphoenolpyruvate:protein-L-histidine N-pros-phosphotransferase (rxn06200), EC 2.7.3.9
   Pyruvate + H+ + Protein N-pros-phosphohistidine -> Phosphoenolpyruvate + Protein histidine  (cytosol)

22. UTP:pyruvate O2-phosphotransferase (rxn00460), EC 2.7.1.40
   UDP + Phosphoenolpyruvate -> Pyruvate + UTP  (cytosol)

23. PDH2 (rxn10951), EC 1.2.7.1
   CoA + Pyruvate + FMN + H+ -> CO2 + Acetyl-CoA + FMNH2  (cytosol)

24. TMDSf (rxn11007), EC 2.1.1.45
   5-10-Methylenetetrahydrofolate + dUMP + FMNH2 <-> FMN + Tetrahydrofolate + dTMP  (cytosol)

25. 5,6,7,8-Tetrahydrofolate:NAD+ oxidoreductase (rxn00685), EC 1.5.1.3
   NAD + Tetrahydrofolate -> NADH + 3 H+ + Folate  (cytosol)

26. 5,6,7,8-Tetrahydrofolate:NADP+ oxidoreductase (rxn00687), EC 1.5.1.3
   NADP + Tetrahydrofolate -> NADPH + 3 H+ + Folate  (cytosol)

27. Hypothetical enzyme (rxn13147)
   H2O + Pyruvate + Glyceraldehyde3-phosphate -> Phosphate + CO2 + 1-Deoxy-D-xylulose  (cytosol)

28. thiazole synthesis from xylulose (rxn10816)
   L-Tyrosine + L-Cysteine + 1-Deoxy-D-xylulose -> H2O + CO2 + NH3 + Pyruvate + 2 H+ + 4-Methyl-5--2-hydroxyethyl-thiazole + 4-Hydroxy-benzylalcohol  (cytosol)

29. rxn90004, EC 2.7.1.40
   Pyruvate + dCTP <-> Phosphoenolpyruvate + dCDP  (cytosol)

30. ITP:pyruvate O2-phosphotransferase (rxn00517), EC 2.7.1.40
   Phosphoenolpyruvate + IDP -> Pyruvate + ITP  (cytosol)

31. rxn90005, EC 2.7.1.40
   Pyruvate + TTP <-> Phosphoenolpyruvate + dTDP  (cytosol)

32. ITP:D-fructose-6-phosphate 1-phosphotransferase (rxn00557), EC 2.7.1.11
   ITP + D-fructose-6-phosphate -> IDP + D-fructose-1,6-bisphosphate  (cytosol)

33. adentylate kinase (ITP) (rxn08067), EC 2.7.4.3
   AMP + ITP <-> ADP + IDP  (cytosol)

34. ITP:Sedoheptulose 7-phosphate 1-phosphotransferase (rxn01348), EC 2.7.1.11
   ITP + Sedoheptulose7-phosphate -> IDP + Sedoheptulose 1,7-bisphosphate  (cytosol)

35. 4-hydroxy-benzyl-alcohol dehydrogenase (rxn12239)
   NAD + 4-Hydroxy-benzylalcohol <-> NADH + H+ + p-Hydroxybenzaldehyde  (cytosol)

36. UTP:D-fructose-6-phosphate 1-phosphotransferase (rxn00556), EC 2.7.1.11
   UTP + D-fructose-6-phosphate -> UDP + D-fructose-1,6-bisphosphate  (cytosol)

37. UTP:Sedoheptulose 7-phosphate 1-phosphotransferase (rxn01347), EC 2.7.1.11
   UTP + Sedoheptulose7-phosphate -> UDP + Sedoheptulose 1,7-bisphosphate  (cytosol)

38. UDP-N-acetylglucosamine diphosphorylase (rxn09486), EC 2.7.7.23
   UTP + N-Acetyl-D-glucosamine1-phosphate <-> PPi + UDP-N-acetyl-D-galactosamine  (cytosol)

39. CTP:Sedoheptulose 7-phosphate 1-phosphotransferase (rxn01346), EC 2.7.1.11
   CTP + Sedoheptulose7-phosphate -> CDP + Sedoheptulose 1,7-bisphosphate  (cytosol)

40. CDP-diacylglycerol synthetase (n-C12:0) (rxn08306), EC 2.7.7.41
   CTP + 1,2-didodecanoyl-sn-glycerol 3-phosphate <-> PPi + CDP-1,2-didodecanoylglycerol  (cytosol)

41. Phosphatidylglycerol synthase (n-C12:0) (rxn09108), EC 2.7.8.5
   Glycerol-3-phosphate + CDP-1,2-didodecanoylglycerol <-> CMP + Phosphatidylglycerophosphate didodecanoyl  (cytosol)

42. phosphatidylglycerol phosphate phosphatase (n-C14:0) (rxn09101), EC 3.1.3.27
   H2O + Phosphatidylglycerophosphate didodecanoyl -> Phosphate + H+ + Phosphatidylglycerol didodecanoyl  (cytosol)

43. CDP-diacylglycerol synthetase (n-C14:0) (rxn08307), EC 2.7.7.41
   CTP + 1,2-ditetradecanoyl-sn-glycerol 3-phosphate <-> PPi + CDP-1,2-ditetradecanoylglycerol  (cytosol)

44. Phosphatidylglycerol synthase (n-C14:0) (rxn09109), EC 2.7.8.5
   Glycerol-3-phosphate + CDP-1,2-ditetradecanoylglycerol <-> CMP + Phosphatidylglycerophosphate ditetradecanoyl  (cytosol)

45. phosphatidylglycerol phosphate phosphatase (n-C14:0) (rxn09102), EC 3.1.3.27
   H2O + Phosphatidylglycerophosphate ditetradecanoyl -> Phosphate + H+ + Phosphatidylglycerol ditetradecanoyl  (cytosol)

46. CDP-diacylglycerol synthetase (n-C14:1) (rxn08308), EC 2.7.7.41
   CTP + 1,2-ditetradec-7-enoyl-sn-glycerol 3-phosphate <-> PPi + CDP-1,2-ditetradec-7-enoylglycerol  (cytosol)

47. Phosphatidylglycerol synthase (n-C14:1) (rxn09110), EC 2.7.8.5
   Glycerol-3-phosphate + CDP-1,2-ditetradec-7-enoylglycerol <-> CMP + Phosphatidylglycerophosphate ditetradec-7-enoyl  (cytosol)

48. phosphatidylglycerol phosphate phosphatase (n-C14:1) (rxn09103), EC 3.1.3.27
   H2O + Phosphatidylglycerophosphate ditetradec-7-enoyl -> Phosphate + H+ + Phosphatidylglycerol ditetradec-7-enoyl  (cytosol)

49. CDP-diacylglycerol synthetase (n-C16:0) (rxn08309), EC 2.7.7.41
   CTP + 1,2-dihexadecanoyl-sn-glycerol 3-phosphate <-> PPi + CDP-1,2-dihexadecanoylglycerol  (cytosol)

50. Phosphatidylglycerol synthase (n-C16:0) (rxn09111), EC 2.7.8.5
   Glycerol-3-phosphate + CDP-1,2-dihexadecanoylglycerol -> CMP + Phosphatidylglycerophosphate dihexadecanoyl  (cytosol)

51. phosphatidylglycerol phosphate phosphatase (n-C16:0) (rxn09104), EC 3.1.3.27
   H2O + Phosphatidylglycerophosphate dihexadecanoyl -> Phosphate + H+ + Phosphatidylglycerol dihexadecanoyl  (cytosol)

52. CDP-diacylglycerol synthetase (n-C16:1) (rxn08310), EC 2.7.7.41
   CTP + 1,2-dihexadec-9-enoyl-sn-glycerol 3-phosphate <-> PPi + CDP-1,2-dihexadec-9-enoylglycerol  (cytosol)

53. Phosphatidylglycerol synthase (n-C16:1) (rxn09112), EC 2.7.8.5
   Glycerol-3-phosphate + CDP-1,2-dihexadec-9-enoylglycerol <-> CMP + Phosphatidylglycerophosphate dihexadec-9-enoyl  (cytosol)

54. phosphatidylglycerol phosphate phosphatase (n-C16:1) (rxn09105), EC 3.1.3.27
   H2O + Phosphatidylglycerophosphate dihexadec-9-enoyl -> Phosphate + H+ + Phosphatidylglycerol dihexadec-9-enoyl  (cytosol)

55. CDP-diacylglycerol synthetase (n-C18:0) (rxn08311), EC 2.7.7.41
   CTP + 1,2-dioctadecanoyl-sn-glycerol 3-phosphate <-> PPi + CDP-1,2-dioctadecanoylglycerol  (cytosol)

56. Phosphatidylglycerol synthase (n-C18:0) (rxn09113), EC 2.7.8.5
   Glycerol-3-phosphate + CDP-1,2-dioctadecanoylglycerol <-> CMP + Phosphatidylglycerophosphate dioctadecanoyl  (cytosol)

57. phosphatidylglycerol phosphate phosphatase (n-C18:0) (rxn09106), EC 3.1.3.27
   H2O + Phosphatidylglycerophosphate dioctadecanoyl -> Phosphate + H+ + Phosphatidylglycerol dioctadecanoyl  (cytosol)

58. CDP-diacylglycerol synthetase (n-C18:1) (rxn08312), EC 2.7.7.41
   CTP + 1,2-dioctadec-11-enoyl-sn-glycerol 3-phosphate <-> PPi + CDP-1,2-dioctadec-11-enoylglycerol  (cytosol)

59. Phosphatidylglycerol synthase (n-C18:1) (rxn09114), EC 2.7.8.5
   Glycerol-3-phosphate + CDP-1,2-dioctadec-11-enoylglycerol <-> CMP + Phosphatidylglycerophosphate dioctadec-11-enoyl  (cytosol)

60. phosphatidylglycerol phosphate phosphatase (n-C18:1) (rxn09107), EC 3.1.3.27
   H2O + Phosphatidylglycerophosphate dioctadec-11-enoyl -> Phosphate + H+ + Phosphatidylglycerol dioctadec-11-enoyl  (cytosol)

61. ribonucleoside-triphosphate reductase (CTP) (flavodoxin) (rxn09237)
   CTP + flavodoxin (reduced) <-> H2O + dCTP + flavodoxin (oxidized)  (cytosol)

62. flavodoxin reductase (NADPH) (rxn08519), EC 1.18.1.2
   NADPH + H+ + flavodoxin (oxidized) <-> NADP + flavodoxin (reduced)  (cytosol)

63. ribonucleoside-triphosphate reductase (ATP) (flavodoxin) (rxn09235)
   ATP + flavodoxin (reduced) <-> H2O + dATP + flavodoxin (oxidized)  (cytosol)

64. rxn90003, EC 2.7.2.3
   H+ + dATP + 3-Phosphoglycerate <-> dADP + 1,3-Bisphospho-D-glycerate  (cytosol)

65. rxn90002, EC 2.7.2.3
   H+ + 3-Phosphoglycerate + dGTP <-> 1,3-Bisphospho-D-glycerate + dGDP  (cytosol)

66. mevalonate kinase (ctp) (rxn09616), EC 2.7.1.36
   CTP + Mevalonic acid -> CDP + 5-phosphomevalonate  (cytosol)

67. isoheptadecanoyl-phosphatidate cytidylyltransferase (rxn10220), EC 2.7.7.41
   CTP + 1,2-diisoheptadecanoyl-sn-glycerol 3-phosphate <-> PPi + CDP-1,2-diisoheptadecanoylglycerol  (cytosol)

68. isoheptadecanoyl-CDPdiacylglycerol:sn-glycerol-3-phosphate 3-phosphatidyltransferase (rxn10259), EC 2.7.8.5
   Glycerol-3-phosphate + CDP-1,2-diisoheptadecanoylglycerol -> CMP + Diisoheptadecanoylphosphatidylglycerophosphate  (cytosol)

69. isoheptadecanoyl-Phosphatidylglycerophosphate phosphohydrolase (rxn10265), EC 3.1.3.27
   H2O + Diisoheptadecanoylphosphatidylglycerophosphate -> Phosphate + H+ + Diisoheptadecanoylphosphatidylglycerol  (cytosol)

70. anteisoheptadecanoyl-phosphatidate cytidylyltransferase (rxn10221), EC 2.7.7.41
   CTP + 1,2-dianteisoheptadecanoyl-sn-glycerol 3-phosphate <-> PPi + CDP-1,2-dianteisoheptadecanoylglycerol  (cytosol)

71. anteisoheptadecanoyl-CDPdiacylglycerol:sn-glycerol-3-phosphate 3-phosphatidyltransferase (rxn10260), EC 2.7.8.5
   Glycerol-3-phosphate + CDP-1,2-dianteisoheptadecanoylglycerol -> CMP + Dianteisoheptadecanoylphosphatidylglycerophosphate  (cytosol)

72. anteisoheptadecanoyl-Phosphatidylglycerophosphate phosphohydrolase (rxn10266), EC 3.1.3.27
   H2O + Dianteisoheptadecanoylphosphatidylglycerophosphate -> Phosphate + H+ + Dianteisoheptadecanoylphosphatidylglycerol  (cytosol)

73. isotetradecanoyl-phosphatidate cytidylyltransferase (rxn10222), EC 2.7.7.41
   CTP + 1,2-diisotetradecanoyl-sn-glycerol 3-phosphate <-> PPi + CDP-1,2-diisotetradecanoylglycerol  (cytosol)

74. isotetradecanoyl-CDPdiacylglycerol:sn-glycerol-3-phosphate 3-phosphatidyltransferase (rxn10261), EC 2.7.8.5
   Glycerol-3-phosphate + CDP-1,2-diisotetradecanoylglycerol -> CMP + Diisotetradecanoylphosphatidylglycerophosphate  (cytosol)

75. isotetradecanoyl-Phosphatidylglycerophosphate phosphohydrolase (rxn10267), EC 3.1.3.27
   H2O + Diisotetradecanoylphosphatidylglycerophosphate -> Phosphate + H+ + Diisotetradecanoylphosphatidylglycerol  (cytosol)

76. isopentadecanoyl-phosphatidate cytidylyltransferase (rxn10223), EC 2.7.7.41
   CTP + 1,2-diisopentadecanoyl-sn-glycerol 3-phosphate <-> PPi + CDP-1,2-diisopentadecanoylglycerol  (cytosol)

77. isopentadecanoyl-CDPdiacylglycerol:sn-glycerol-3-phosphate 3-phosphatidyltransferase (rxn10262), EC 2.7.8.5
   Glycerol-3-phosphate + CDP-1,2-diisopentadecanoylglycerol -> CMP + Diisopentadecanoylphosphatidylglycerophosphate  (cytosol)

78. isopentadecanoyl-Phosphatidylglycerophosphate phosphohydrolase (rxn10268), EC 3.1.3.27
   H2O + Diisopentadecanoylphosphatidylglycerophosphate -> Phosphate + H+ + Diisopentadecanoylphosphatidylglycerol  (cytosol)

79. anteisopentadecanoyl-phosphatidate cytidylyltransferase (rxn10224), EC 2.7.7.41
   CTP + 1,2-dianteisopentadecanoyl-sn-glycerol 3-phosphate <-> PPi + CDP-1,2-dianteisopentadecanoylglycerol  (cytosol)

80. anteisopentadecanoyl-CDPdiacylglycerol:sn-glycerol-3-phosphate 3-phosphatidyltransferase (rxn10263), EC 2.7.8.5
   Glycerol-3-phosphate + CDP-1,2-dianteisopentadecanoylglycerol -> CMP + Dianteisopentadecanoylphosphatidylglycerophosphate  (cytosol)

81. anteisopentadecanoyl-Phosphatidylglycerophosphate phosphohydrolase (rxn10269), EC 3.1.3.27
   H2O + Dianteisopentadecanoylphosphatidylglycerophosphate -> Phosphate + H+ + Dianteisopentadecanoylphosphatidylglycerol  (cytosol)

82. isohexadecanoyl-phosphatidate cytidylyltransferase (rxn10225), EC 2.7.7.41
   CTP + 1,2-diisohexadecanoyl-sn-glycerol 3-phosphate <-> PPi + CDP-1,2-diisohexadecanoylglycerol  (cytosol)

83. isohexadecanoyl-CDPdiacylglycerol:sn-glycerol-3-phosphate 3-phosphatidyltransferase (rxn10264), EC 2.7.8.5
   Glycerol-3-phosphate + CDP-1,2-diisohexadecanoylglycerol -> CMP + Diisohexadecanoylphosphatidylglycerophosphate  (cytosol)

84. isohexadecanoyl-Phosphatidylglycerophosphate phosphohydrolase (rxn10270), EC 3.1.3.27
   H2O + Diisohexadecanoylphosphatidylglycerophosphate -> Phosphate + H+ + Diisohexadecanoylphosphatidylglycerol  (cytosol)

85. D-Glucose-6-phosphate ketol-isomerase (rxn00558), EC 5.3.1.9
   D-glucose-6-phosphate <-> D-fructose-6-phosphate  (cytosol)

86. Glycerophosphodiester glycerophosphohydrolase (rxn00622), EC 3.1.4.46
   H2O + Glycerophosphodiester -> Alcohol + Glycerol-3-phosphate  (cytosol)

87. thiol-containing-reductant:hydroperoxide oxidoreductase (rxn12013), EC 1.11.1.15
   H2O + Alcohol + R-S-S-R -> 2 RSH + ROOH  (cytosol)

88. thiol-containing-reductant:hydroperoxide oxidoreductase (rxn07199), EC 1.11.1.15
   2 RSH + ROOH <-> H2O + ROH + R-S-S-R  (cytosol)

89. G3POA_BS (rxn05269), EC 2.3.1.15
   Glycerol-3-phosphate + 0.1 Palmitoyl-CoA + 0.03 strcoa + 0.03 Myristoyl-CoA + 0.07 fa11coa + 0.17 fa12coa + 0.01 fa1coa + 0.2 fa3coa + 0.34 fa4coa + 0.05 fa6coa <-> CoA + 0.01 1ag3p_BS  (cytosol)

90. glycerol-3-phosphate O-acyltransferase (rxn10410), EC 2.3.1.15
   Glycerol-3-phosphate + 0.1 Palmitoyl-CoA + 0.03 strcoa + 0.03 Myristoyl-CoA + 0.07 Iso-C17:0 CoA + 0.17 Anteiso-C17:0 CoA + 0.01 Iso-C14:0 CoA + 0.2 Iso-C15:0 CoA + 0.34 Anteiso-C15:0 CoA + 0.05 Iso-C16:0 CoA <-> CoA + 0.01 1ag3p_BS  (cytosol)

91. glycerol-3-phosphate acyltransferase (C12:0) (rxn08546), EC 2.3.1.15
   Glycerol-3-phosphate + Dodecanoyl-ACP -> ACP + 1-dodecanoyl-sn-glycerol 3-phosphate  (cytosol)

92. 1-tetradec-7-enoyl-sn-glycerol 3-phosphate O-acyltransferase (n-C14:1) (rxn08085), EC 2.3.1.51
   Tetradecenoyl-ACP + 1-tetradec-7-enoyl-sn-glycerol 3-phosphate <-> ACP + 1,2-ditetradec-7-enoyl-sn-glycerol 3-phosphate  (cytosol)

93. 1-octadec-7-enoyl-sn-glycerol 3-phosphate O-acyltransferase (n-C18:1) (rxn08089), EC 2.3.1.51
   Octadecenoyl-ACP + 1-octadec-11-enoyl-sn-glycerol 3-phosphate <-> ACP + 1,2-dioctadec-11-enoyl-sn-glycerol 3-phosphate  (cytosol)

94. glycerol-3-phosphate acyltransferase (C14:1) (rxn08548), EC 2.3.1.15
   Glycerol-3-phosphate + Tetradecenoyl-ACP <-> ACP + 1-tetradec-7-enoyl-sn-glycerol 3-phosphate  (cytosol)

95. glycerol-3-phosphate acyltransferase (C18:1) (rxn08552), EC 2.3.1.15
   Glycerol-3-phosphate + Octadecenoyl-ACP <-> ACP + 1-octadec-11-enoyl-sn-glycerol 3-phosphate  (cytosol)

96. Lysophospholipase L1 (2-acylglycerophosphotidate, n-C18:1) (periplasm) (rxn08802), EC 3.1.1.5
   H2O + 1-octadec-11-enoyl-sn-glycerol 3-phosphate -> H+ + Glycerol-3-phosphate + octadecenoate  (cytosol)

97. glycerol-3-phosphate acyltransferase (C14:0) (rxn08547), EC 2.3.1.15
   Glycerol-3-phosphate + Myristoyl-ACP -> ACP + 1-tetradecanoyl-sn-glycerol 3-phosphate  (cytosol)

98. 1-tetradecanoyl-sn-glycerol 3-phosphate O-acyltransferase (n-C14:0) (rxn08084), EC 2.3.1.51
   Myristoyl-ACP + 1-tetradecanoyl-sn-glycerol 3-phosphate -> ACP + 1,2-ditetradecanoyl-sn-glycerol 3-phosphate  (cytosol)

99. Lysophospholipase L1 (2-acylglycerophosphotidate, n-C14:0) (periplasm) (rxn08797), EC 3.1.1.5
   H2O + 1-tetradecanoyl-sn-glycerol 3-phosphate -> H+ + Glycerol-3-phosphate + Myristic acid  (cytosol)

100. glycerol-3-phosphate acyltransferase (C16:0) (rxn08549), EC 2.3.1.15
   Glycerol-3-phosphate + Palmitoyl-ACP -> ACP + 1-hexadecanoyl-sn-glycerol 3-phosphate  (cytosol)

101. 1-hexadecanoyl-sn-glycerol 3-phosphate O-acyltransferase (n-C16:0) (rxn08086), EC 2.3.1.51
   Palmitoyl-ACP + 1-hexadecanoyl-sn-glycerol 3-phosphate -> ACP + 1,2-dihexadecanoyl-sn-glycerol 3-phosphate  (cytosol)

102. Lysophospholipase L1 (2-acylglycerophosphotidate, n-C16:0) (periplasm) (rxn08799), EC 3.1.1.5
   H2O + 1-hexadecanoyl-sn-glycerol 3-phosphate -> H+ + Glycerol-3-phosphate + Palmitate  (cytosol)

103. glycerol-3-phosphate acyltransferase (C16:1) (rxn08550), EC 2.3.1.15
   Glycerol-3-phosphate + Hexadecenoyl-ACP -> ACP + 1-hexadec-9-enoyl-sn-glycerol 3-phosphate  (cytosol)

104. 1-hexadec-7-enoyl-sn-glycerol 3-phosphate O-acyltransferase (n-C16:1) (rxn08087), EC 2.3.1.51
   Hexadecenoyl-ACP + 1-hexadec-9-enoyl-sn-glycerol 3-phosphate -> ACP + 1,2-dihexadec-9-enoyl-sn-glycerol 3-phosphate  (cytosol)

105. Lysophospholipase L1 (2-acylglycerophosphotidate, n-C16:1) (periplasm) (rxn08800), EC 3.1.1.5
   H2O + 1-hexadec-9-enoyl-sn-glycerol 3-phosphate -> H+ + Glycerol-3-phosphate + hexadecenoate  (cytosol)

106. glycerol-3-phosphate acyltransferase (C18:0) (rxn08551), EC 2.3.1.15
   Glycerol-3-phosphate + Octadecanoyl-ACP -> ACP + 1-octadecanoyl-sn-glycerol 3-phosphate  (cytosol)

107. 1-octadecanoyl-sn-glycerol 3-phosphate O-acyltransferase (n-C18:0) (rxn08088), EC 2.3.1.51
   Octadecanoyl-ACP + 1-octadecanoyl-sn-glycerol 3-phosphate -> ACP + 1,2-dioctadecanoyl-sn-glycerol 3-phosphate  (cytosol)

108. Lysophospholipase L1 (2-acylglycerophosphotidate, n-C18:0) (periplasm) (rxn08801), EC 3.1.1.5
   H2O + 1-octadecanoyl-sn-glycerol 3-phosphate -> H+ + Glycerol-3-phosphate + ocdca  (cytosol)

109. palmitoyl-glycerol-3-phosphate O-acyltransferase (rxn10202), EC 2.3.1.15
   Glycerol-3-phosphate + Palmitoyl-CoA -> CoA + 1-hexadecanoyl-sn-glycerol 3-phosphate  (cytosol)

110. palmitoyl-1-acylglycerol-3-phosphate O-acyltransferase (rxn10211), EC 2.3.1.51
   Palmitoyl-CoA + 1-hexadecanoyl-sn-glycerol 3-phosphate -> CoA + 1,2-dihexadecanoyl-sn-glycerol 3-phosphate  (cytosol)

111. myristoyl-glycerol-3-phosphate O-acyltransferase (rxn10203), EC 2.3.1.15
   Glycerol-3-phosphate + Myristoyl-CoA -> CoA + 1-tetradecanoyl-sn-glycerol 3-phosphate  (cytosol)

112. myristoyl-1-acylglycerol-3-phosphate O-acyltransferase (rxn10212), EC 2.3.1.51
   Myristoyl-CoA + 1-tetradecanoyl-sn-glycerol 3-phosphate -> CoA + 1,2-ditetradecanoyl-sn-glycerol 3-phosphate  (cytosol)

113. isoheptadecanoyl-glycerol-3-phosphate O-acyltransferase (rxn10205), EC 2.3.1.15
   Glycerol-3-phosphate + fa11coa -> CoA + 1-isoheptadecanoyl-sn-glycerol 3-phosphate  (cytosol)

114. isoheptadecanoyl-1-acylglycerol-3-phosphate O-acyltransferase (rxn10214), EC 2.3.1.51
   fa11coa + 1-isoheptadecanoyl-sn-glycerol 3-phosphate -> CoA + 1,2-diisoheptadecanoyl-sn-glycerol 3-phosphate  (cytosol)

115. anteisoheptadecanoyl-glycerol-3-phosphate O-acyltransferase (rxn10206), EC 2.3.1.15
   Glycerol-3-phosphate + fa12coa -> CoA + 1-anteisoheptadecanoyl-sn-glycerol 3-phosphate  (cytosol)

116. anteisoheptadecanoyl-1-acylglycerol-3-phosphate O-acyltransferase (rxn10215), EC 2.3.1.51
   fa12coa + 1-anteisoheptadecanoyl-sn-glycerol 3-phosphate -> CoA + 1,2-dianteisoheptadecanoyl-sn-glycerol 3-phosphate  (cytosol)

117. isotetradecanoyl-glycerol-3-phosphate O-acyltransferase (rxn10207), EC 2.3.1.15
   Glycerol-3-phosphate + fa1coa -> CoA + 1-isotetradecanoyl-sn-glycerol 3-phosphate  (cytosol)

118. isotetradecanoyl-1-acylglycerol-3-phosphate O-acyltransferase (rxn10216), EC 2.3.1.51
   fa1coa + 1-isotetradecanoyl-sn-glycerol 3-phosphate -> CoA + 1,2-diisotetradecanoyl-sn-glycerol 3-phosphate  (cytosol)

119. isopentadecanoyl-glycerol-3-phosphate O-acyltransferase (rxn10208), EC 2.3.1.15
   Glycerol-3-phosphate + fa3coa -> CoA + 1-isopentadecanoyl-sn-glycerol 3-phosphate  (cytosol)

120. isopentadecanoyl-1-acylglycerol-3-phosphate O-acyltransferase (rxn10217), EC 2.3.1.51
   fa3coa + 1-isopentadecanoyl-sn-glycerol 3-phosphate -> CoA + 1,2-diisopentadecanoyl-sn-glycerol 3-phosphate  (cytosol)

121. anteisopentadecanoyl-glycerol-3-phosphate O-acyltransferase (rxn10209), EC 2.3.1.15
   Glycerol-3-phosphate + fa4coa -> CoA + 1-anteisopentadecanoyl-sn-glycerol 3-phosphate  (cytosol)

122. anteisopentadecanoyl-1-acylglycerol-3-phosphate O-acyltransferase (rxn10218), EC 2.3.1.51
   fa4coa + 1-anteisopentadecanoyl-sn-glycerol 3-phosphate -> CoA + 1,2-dianteisopentadecanoyl-sn-glycerol 3-phosphate  (cytosol)

123. isohexadecanoyl-glycerol-3-phosphate O-acyltransferase (rxn10210), EC 2.3.1.15
   Glycerol-3-phosphate + fa6coa -> CoA + 1-isohexadecanoyl-sn-glycerol 3-phosphate  (cytosol)

124. isohexadecanoyl-1-acylglycerol-3-phosphate O-acyltransferase (rxn10219), EC 2.3.1.51
   fa6coa + 1-isohexadecanoyl-sn-glycerol 3-phosphate -> CoA + 1,2-diisohexadecanoyl-sn-glycerol 3-phosphate  (cytosol)

125. fatty-acid-CoA ligase (octadecanoate transport via vectoral Co-A coupling) (rxn08454), EC 6.2.1.3
   ATP + CoA + H+ + ocdca -> PPi + AMP + strcoa  (cytosol)

126. stearoyl-1-acylglycerol-3-phosphate O-acyltransferase (rxn10213), EC 2.3.1.51
   strcoa + 1-octadecanoyl-sn-glycerol 3-phosphate -> CoA + 1,2-dioctadecanoyl-sn-glycerol 3-phosphate  (cytosol)

127. fatty-acid-CoA ligase (hexadecenoate transport via vectoral Co-A coupling) (rxn08453), EC 6.2.1.3
   ATP + CoA + H+ + hexadecenoate -> PPi + AMP + Hexadecenoyl-CoA  (cytosol)

128. fatty-acid-CoA ligase (octadecenoate transport via vectoral Co-A coupling) (rxn08455), EC 6.2.1.3
   ATP + CoA + H+ + octadecenoate -> PPi + AMP + Octadecenoyl-CoA  (cytosol)

129. Lysophospholipase L1 (2-acylglycerophosphotidate, n-C14:1) (periplasm) (rxn08798), EC 3.1.1.5
   H2O + 1-tetradec-7-enoyl-sn-glycerol 3-phosphate -> H+ + Glycerol-3-phosphate + tetradecenoate  (cytosol)

130. fatty-acid-CoA ligase (tetradecenoate transport via vectoral Co-A coupling) (rxn08451), EC 6.2.1.3
   ATP + CoA + H+ + tetradecenoate -> PPi + AMP + Tetradecenoyl-CoA  (cytosol)

131. 1-tetradecanoyl-sn-glycerol 3-phosphate O-acyltransferase (n-C12:0) (rxn08083), EC 2.3.1.51
   Dodecanoyl-ACP + 1-dodecanoyl-sn-glycerol 3-phosphate -> ACP + 1,2-didodecanoyl-sn-glycerol 3-phosphate  (cytosol)

132. Lysophospholipase L1 (2-acylglycerophosphotidate, n-C12:0) (periplasm) (rxn08796), EC 3.1.1.5
   H2O + 1-dodecanoyl-sn-glycerol 3-phosphate -> H+ + Glycerol-3-phosphate + ddca  (cytosol)

133. fatty-acid-CoA ligase (dodecanoate transport via vectoral Co-A coupling) (rxn08449), EC 6.2.1.3
   ATP + CoA + H+ + ddca -> PPi + AMP + Lauroyl-CoA  (cytosol)

134. sn-Glycero-3-phospho-1-inositol glycerophosphohydrolase (rxn00889), EC 3.1.4.44, 3.1.4.46
   H2O + sn-glycero-3-Phospho-1-inositol -> Glycerol-3-phosphate + L-Inositol  (cytosol)

135. S-(5-deoxy-D-ribos-5-yl)-L-homocysteine homocysteine-lyase (rxn00955), EC 4.4.1.21
   H2O + S-Ribosylhomocysteine -> D-Ribose + Homocysteine  (cytosol)

136. Lactose 6-phosphate galactohydrolase (rxn01228), EC 3.2.1.23
   H2O + Lactose-6-phosphate -> Phosphate + H+ + LACT  (cytosol)

137. Lactose galactohydrolase (rxn00816), EC 3.2.1.108, 3.2.1.23
   H2O + LACT -> D-Glucose + Galactose  (cytosol)

138. Amylomaltase (maltohexaose) (rxn08129), EC 2.4.1.25
   Maltose + Maltohexaose <-> D-Glucose + Maltoheptaose  (cytosol)

139. Glucokinase (rxn09502), EC 2.7.1.2
   ATP + D-Glucose -> ADP + beta-D-Glucose 6-phosphate  (cytosol)

140. aldose-1-epimerase (rxn08582), EC 5.1.3.3
   beta D-Galactose <-> Galactose  (cytosol)

141. Isomaltose 6-alpha-D-glucanohydrolase (rxn01259), EC 3.2.1.10
   H2O + Brachiose -> 2 D-Glucose  (cytosol)

142. Pyrimidine-5'-nucleotide phosphoribo(deoxyribo)hydrolase (rxn01562), EC 3.2.2.10
   H2O + Pyrimidine 5'-nucleotide -> 3 H+ + ribose-5-phosphate + Pyrimidine  (cytosol)

143. D-Sedoheptulose-7-phosphate:thiamin diphosphate (rxn04678), EC 2.2.1.1
   TPP + Sedoheptulose7-phosphate <-> ribose-5-phosphate + 2-(1,2-Dihydroxyethyl)-TPP  (cytosol)

144. D-xylulose-5-phosphate:thiamin diphosphate (rxn04676), EC 2.2.1.1, 2.2.1.3
   TPP + D-Xylulose5-phosphate <-> Glyceraldehyde3-phosphate + 2-(1,2-Dihydroxyethyl)-TPP  (cytosol)

145. Pyrimidine-nucleoside:orthophosphate alpha-D-ribosyltransferase (rxn01650), EC 2.4.2.2
   Phosphate + N-D-Ribosylpyrimidine <-> Pyrimidine + Ribose 1-phosphate  (cytosol)

146. ATP:streptomycin 3''-adenylyltransferase (rxn01594), EC 2.7.7.47
   ATP + Streptomycin -> PPi + 3''-Adenylylstreptomycin  (cytosol)

147. 2-Acyl-sn-glycero-3-phosphocholine acylhydrolase (rxn01982), EC 3.1.1.5
   H2O + 3-Lysolecithin -> Carboxylic acid + H+ + Glycerophosphocholine  (cytosol)

148. (R)-10-Hydroxystearate 10-hydro-lyase (rxn02023), EC 4.2.1.53
   H2O + Oleate -> (R)-10-Hydroxystearate  (cytosol)

149. D-O-Phosphoserine phosphohydrolase (rxn02046), EC 3.1.3.3
   H2O + D-O-Phosphoserine -> Phosphate + H+ + D-Serine  (cytosol)

150. dTDPglucose 4-epimerase (rxn02138), EC 5.1.3.2
   dTDPglucose <-> dTDP-galactose  (cytosol)

151. 2-Acetolactate methylmutase (rxn02187), EC 5.4.99.3, 1.1.1.86
   2-Oxo-3-hydroxyisovalerate -> ALCTT  (cytosol)

152. 3'-Ribonucleotide phosphohydrolase (rxn02195), EC 3.1.3.6
   H2O + 3'-Ribonucleotide -> Phosphate + H+ + Ribonucleoside  (cytosol)

153. Nucleoside-2',3'-cyclic-phosphate 3'-nucleotidohydrolase (rxn02454), EC 3.1.4.16
   H2O + 2',3'-Cyclic nucleotide -> Nucleoside 3'-phosphate  (cytosol)

154. Galactosylglycerol galactohydrolase (rxn02581), EC 3.2.1.23
   H2O + Galactosylglycerol -> Glycerol + Galactose  (cytosol)

155. N-Acetylmuramoyl-Ala amidohydrolase (rxn02875), EC 3.5.1.28
   H2O + N-Acetylmuramoyl-Ala <-> L-Alanine + N-Acetyl-D-muramoate  (cytosol)

156. N-Acetylmuramoyl-Ala amidohydrolase (rxn14346), EC 3.5.1.28
   H2O + N-Acetylmuramoyl-Ala <-> L-Alanine + N-Acetylmuramate  (cytosol)

157. Trihexosylceramide N-acetylhexosaminohydrolase (rxn02922), EC 3.2.1.52
   H2O + Globoside -> N-Acetyl-D-chondrosamine + Trihexosylceramide  (cytosol)

158. 3-Phospho-D-erythronate hydro-lyase (rxn02936), EC 4.2.1.11
   3-Phospho-D-erythronate <-> H2O + Phosphoenol-4-deoxy-3-tetrulosonate  (cytosol)

159. Glycoprotein-N-acetyl-D-glucosaminyl-phospho-D-mannose (rxn03036), EC 3.1.4.45
   H2O + Glycoprotein N-acetyl-D-glucosaminyl-phospho-D-mannose -> N-Acetyl-D-glucosamine + Glycoprotein phospho-D-mannose  (cytosol)

160. Glycodeoxycholate amidohydrolase (rxn03094), EC 3.5.1.24
   H2O + Glycodeoxycholate <-> Glycine + Deoxycholate  (cytosol)

161. Taurodeoxycholate amidohydrolase (rxn03095), EC 3.5.1.24
   H2O + Taurodeoxycholate <-> Taurine + Deoxycholate  (cytosol)

162. 1-(1-Alkenyl)-sn-glycero-3-phosphocholine acylhydrolase (rxn03102), EC 3.1.1.5
   H2O + 1-Alkenylglycerophosphocholine -> H+ + Glycerophosphocholine + Alkenate  (cytosol)

163. ATP:L-methione S-adenosyltransferase (rxn03264), EC 2.5.1.6
   H2O + ATP + Selenomethionine <-> Phosphate + PPi + Se-Adenosylselenomethionine  (cytosol)

164. rxn03282, EC 1.1.1.1
   NAD + 5beta-Cholestane-3alpha,7alpha,26-triol <-> NADH + H+ + 3alpha,7alpha-Dihydroxy-5beta-cholestan-26-al  (cytosol)

165. Bilirubin beta-diglucuronide glucuronosohydrolase (rxn03387), EC 3.2.1.31
   2 H2O + 4 H+ + Bilirubin-bisglucuronoside -> 2 Glucuronate + D-Urobilinogen  (cytosol)

166. Bilirubin beta-diglucuronide glucuronosohydrolase (rxn11641), EC 1.-.-.-, 3.2.1.31
   2 H2O + 6 H+ + Bilirubin-bisglucuronoside + Donor <-> 2 Glucuronate + D-Urobilinogen + Oxidized donor  (cytosol)

167. Undecaprenyl-diphospho-N-acetylmuramoyl-(N-acetylglucosamine)- (rxn03409), EC 6.3.1.2
   ATP + NH3 + Undecaprenyl-diphospho-N-acetylmuramoyl--N-acetylglucosamine-L-ala-D-glu-meso-2-6-diaminopimeloyl-D-ala-D-ala -> ADP + Phosphate + H+ + Undecaprenyl-diphospho-N-acetylmuramoyl-(N-acetylglucosamine)-L-alanyl-D-glutaminyl-meso-2,6-diaminopimeloyl-D-alanyl-D-alanine  (cytosol)

168. L-Alanyl-tRNA:UDP-N-acetylmuramoyl-L-alanyl-D-glutamyl-L-lysyl-D- (rxn06838), EC 2.3.2.10
   Undecaprenyl-diphospho-N-acetylmuramoyl-(N-acetylglucosamine)-L-alanyl-D-glutaminyl-meso-2,6-diaminopimeloyl-D-alanyl-D-alanine + 5 Glycyl-tRNA(Gly) -> 5 H+ + Undecaprenyl-diphospho-N-acetylmuramoyl-(N-acetylglucosamine)-L- alanyl-D-glutaminyl-meso-2,6-diaminopimeloyl-(glycyl)5-D-alanyl-D- alanine + 5 tRNA(Gly)  (cytosol)

169. L-Alanyl-tRNA:UDP-N-acetylmuramoyl-L-alanyl-D-glutamyl-L-lysyl-D- (rxn06837), EC 2.3.2.10
   4 H+ + Undecaprenyl-diphospho-N-acetylmuramoyl-(N-acetylglucosamine)-L- alanyl-D-isoglutaminyl-L-lysyl-(glycyl)5-D-alanyl-D-alanine + 5 tRNA(Gly) -> Undecaprenyl-diphospho-N-acetylmuramoyl-(N-acetylglucosamine)-L-alanyl-D-isoglutaminyl-L-lysyl-D-alanyl-D-alanine + 5 Glycyl-tRNA(Gly)  (cytosol)

170. L-Alanyl-tRNA:UDP-N-acetylmuramoyl-L-alanyl-D-glutamyl-L-lysyl-D- (rxn06836), EC 2.3.2.10
   Undecaprenyl-diphospho-N-acetylmuramoyl-(N-acetylglucosamine)-L-alanyl-D-glutaminyl-L-lysyl-D-alanyl-D-alanine + 5 Glycyl-tRNA(Gly) -> 5 H+ + Undecaprenyl-diphospho-N-acetylmuramoyl-(N-acetylglucosamine)-L- alanyl-D-glutaminyl-L-lysyl-(glycyl)5-D-alanyl-D-alanine + 5 tRNA(Gly)  (cytosol)

171. Gal-beta1->3GalNAc-beta1->4Gal-beta1->4Glc-beta1->1'Cer (rxn03462), EC 3.2.1.23
   H2O + GA1 -> Galactose + GA2  (cytosol)

172. beta-D-Galactosyl-1,4-beta-D-glucosylceramide (rxn02495), EC 3.2.1.52
   H2O + GA2 -> N-Acetyl-D-chondrosamine + LacCer  (cytosol)

173. Acylneuraminyl hydrolase (rxn03465), EC 3.2.1.18
   H2O + GQ1 -> Neu5Ac + GT1b  (cytosol)

174. rxn03467, EC 3.2.1.18
   H2O + GT1b -> Neu5Ac + GD1b  (cytosol)

175. rxn03548, EC 1.1.1.1
   trans-3-Chloro-2-propene-1-ol -> 2 H+ + 3-Chloroallyl aldehyde  (cytosol)

176. rxn03549, EC 1.1.1.1
   cis-3-Chloro-2-propene-1-ol -> 2 H+ + 3-Chloroallyl aldehyde  (cytosol)

177. trans-hexaprenyltranstransferase (rxn03891), EC 2.5.1.30
   Isopentenyldiphosphate + all-trans-Hexaprenyl diphosphate -> PPi + all-trans-Heptaprenyl diphosphate  (cytosol)

178. rxn12008, EC 2.5.1.-
   Isopentenyldiphosphate + all-trans-Heptaprenyl diphosphate -> PPi + Farnesylfarnesylgeraniol  (cytosol)

179. (E)-octaprenyl-diphosphate:isopentenyl-diphosphate (rxn05028), EC 2.5.1.11
   Isopentenyldiphosphate + Farnesylfarnesylgeraniol -> PPi + Solanesyl diphosphate  (cytosol)

180. (E)-nonaprenyl-diphosphate:isopentenyl-diphosphatenonaprenyltranstransferase (rxn14012), EC 2.5.1.-
   Isopentenyldiphosphate + Solanesyl diphosphate -> PPi + all trans Decaprenyl diphosphate  (cytosol)

181. di-trans,poly-cis-decaprenyl-diphosphate:isopentenyl-diphosphate (rxn05030), EC 2.5.1.31
   Isopentenyldiphosphate + all trans Decaprenyl diphosphate -> PPi + Bactoprenyl diphosphate  (cytosol)

182. murein polymerizing transglycosylase 2 (three linked units) (rxn08958)
   Undecaprenyl-diphospho-N-acetylmuramoyl--N-acetylglucosamine-L-ala-D-glu-meso-2-6-diaminopimeloyl-D-ala-D-ala + two linked disacharide pentapeptide murein units (uncrosslinked, middle of chain) <-> Bactoprenyl diphosphate + three linked disacharide pentapeptide murein units (uncrosslinked, middle of chain)  (cytosol)

183. murein crosslinking transpeptidase 1A:(A2pm->D-ala) (periplasm) (rxn08889)
   three linked disacharide pentapeptide murein units (uncrosslinked, middle of chain) <-> 2 D-Alanine + three disacharide linked murein units (pentapeptide crosslinked tetrapeptide (A2pm->D-ala) tetrapeptide corsslinked tetrapeptide (A2pm->D-ala)) (middle of chain)  (cytosol)

184. murein D,D-carboxypeptidase (murein5px4p) (periplasm) (rxn08890), EC 3.4.16.4
   H2O + two disacharide linked murein units, pentapeptide crosslinked tetrapeptide (A2pm->D-ala) (middle of chain) <-> D-Alanine + two disacharide linked murein units, tetrapeptide corsslinked tetrapeptide (A2pm->D-ala) (middle of chain)  (cytosol)

185. murein D,D-carboxypeptidase (murein5px4px4p) (periplasm) (rxn08891), EC 3.4.16.4
   H2O + three disacharide linked murein units (pentapeptide crosslinked tetrapeptide (A2pm->D-ala) tetrapeptide corsslinked tetrapeptide (A2pm->D-ala)) (middle of chain) <-> D-Alanine + three disacharide linked murein units (tetrapeptide crosslinked tetrapeptide (A2pm->D-ala) & tetrapeptide corsslinked tetrapeptide (A2pm->D-ala)) (middle of chain)  (cytosol)

186. murein D,D-carboxypeptidase (murein5p5p) (periplasm) (rxn08892), EC 3.4.16.4
   H2O + two linked disacharide pentapeptide murein units (uncrosslinked, middle of chain) <-> D-Alanine + two linked disacharide pentapeptide and tetrapeptide murein units (uncrosslinked, middle of chain)  (cytosol)

187. murein D,D-carboxypeptidase (murein5p4p) (periplasm) (rxn08893), EC 3.4.16.4
   H2O + two linked disacharide pentapeptide and tetrapeptide murein units (uncrosslinked, middle of chain) <-> D-Alanine + two linked disacharide tetrapeptide murein units (uncrosslinked, middle of chain)  (cytosol)

188. murein D,D-carboxypeptidase (murein5p3p) (periplasm) (rxn08894), EC 3.4.16.4
   H2O + two linked disacharide pentapeptide and tripeptide murein units (uncrosslinked, middle of chain) <-> D-Alanine + two linked disacharide tetrapeptide and tripeptide murein units (uncrosslinked, middle of chain)  (cytosol)

189. murein L,D-carboxypeptidase (murein4p4p) (periplasm) (rxn08927), EC 3.4.17.13
   H2O + two linked disacharide tetrapeptide murein units (uncrosslinked, middle of chain) <-> D-Alanine + two linked disacharide tetrapeptide and tripeptide murein units (uncrosslinked, middle of chain)  (cytosol)

190. murein L,D-carboxypeptidase (murein4p3p) (periplasm) (rxn08929), EC 3.4.17.13
   H2O + two linked disacharide tetrapeptide and tripeptide murein units (uncrosslinked, middle of chain) <-> D-Alanine + two linked disacharide tripeptide murein units (uncrosslinked, middle of chain)  (cytosol)